MapMan bin: Multi-process regulation > UPR (Unfolded Protein Response) signalling > IRE1-bZIP60 pathway > transcription factor (bZIP60)
Species: Solanum tuberosum
Database: MapMan bin assignment (PLAZA 5.0)
Identifier: 27.11.1.2
Parent bin: Multi-process regulation > UPR (Unfolded Protein Response) signalling > IRE1-bZIP60 pathway

Genes assigned to this bin (1):
- LOC102588102 (bZIP transcription factor 60)
